Organism: Mus musculus (translated from human by orthology)
Evidence: text mining, prediction, high-throughput screens or automatic expansion of pathway diagrams; not curated as such by hand

Text-mined or predicted regulation:
1. Csnk1e acts on [this gene product] [NetworKIN; PMID 17570479]
2. Sp1 induces transcription of [this gene product] [GEREDB; PMID 19306294]
3. Sp3 (Transcription factor Sp3) represses transcription of [this gene product] [GEREDB; PMID 19306294]
4. Thra (Thyroid hormone receptor alpha) induces transcription of [this gene product] [GEREDB; PMID 16100044]
5. Transcription factors without a cited paper, each regulates transcription of [this gene product]: Zfp217 [ReMap, DoRothEA confidence D]
6. Phosphorylation at Ser25 by Csnk1e [KEA; PMID 17570479]

Target: Mgp
Identifier: P19788
Protein name: Matrix Gla protein